Pathway: 3-hydroxy-3-methylglutaryl-CoA lyase deficiency pathway
Species: Sus scrofa
Database: Rat Genome Database Pathway Ontology annotations
Description: A rare autosomal condition resulting from alterations in several metabolic pathways and due to defects in the HMGCL gene.
Identifier: PW:0002323
Parent terms: is a inborn error of amino acid metabolism pathway
Evidence codes: ISO sequence orthology

Genes annotated directly: ISO from SMPDB (30):
- ACAA2 (acetyl-CoA acyltransferase 2)
- ABAT (4-aminobutyrate aminotransferase)
- MCEE (methylmalonyl-CoA epimerase)
- AOX1 (aldehyde oxidase 1)
- HMGCL (3-hydroxy-3-methylglutaryl-CoA lyase)
- ACAT1 (acetyl-CoA acetyltransferase 1)
- HIBADH (3-hydroxyisobutyrate dehydrogenase)
- HMGCS2 (3-hydroxy-3-methylglutaryl-CoA synthase 2)
- DBT (dihydrolipoamide branched chain transacylase E2)
- AUH (AU RNA binding methylglutaconyl-CoA hydratase)
- IVD (isovaleryl-CoA dehydrogenase)
- HIBCH (3-hydroxyisobutyryl-CoA hydrolase)
- PCCA (propionyl-CoA carboxylase subunit alpha)
- ACADSB (acyl-CoA dehydrogenase short/branched chain)
- BCKDHA (branched chain keto acid dehydrogenase E1 subunit alpha)
- OXCT1 (3-oxoacid CoA-transferase 1)
- ALDH2 (aldehyde dehydrogenase 2 family member)
- HSD17B10 (hydroxysteroid 17-beta dehydrogenase 10)
- DLD (dihydrolipoamide dehydrogenase)
- PCCB (propionyl-CoA carboxylase subunit beta)
- ACADS (acyl-CoA dehydrogenase short chain)
- ALDH6A1 (aldehyde dehydrogenase 6 family member A1)
- BCKDHB (branched chain keto acid dehydrogenase E1 subunit beta)
- ACAD8 (acyl-CoA dehydrogenase family member 8)
- MMUT (methylmalonyl-CoA mutase)
- ECHS1 (enoyl-CoA hydratase, short chain 1)
- ACADM (acyl-CoA dehydrogenase medium chain)
- MCCC1 (methylcrotonyl-CoA carboxylase subunit 1)
- MCCC2 (methylcrotonyl-CoA carboxylase subunit 2)
- BCAT1 (branched chain amino acid transaminase 1)
